Amino acid metabolism > biosynthesis > shikimate family > tryptophan > tryptophan synthase heterodimer > subunit alpha
Setaria italica, MapMan bin assignment (PLAZA 5.0)

Identifier: 4.1.5.3.5.1
Parent bin: Amino acid metabolism > biosynthesis > shikimate family > tryptophan > tryptophan synthase heterodimer

Genes assigned to this bin (5):
- Seita.9G055100
- Seita.2G057700
- Seita.9G054900
- Seita.9G055000
- Seita.9G055400
